Organism: Linum usitatissimum
Source: FlaxCyc enzyme list, placed on PMN pathways by enzyme name (computationally predicted pathway/genome database)

Reactions in order:
1. a plant soluble heteroglycan + maltose <=> a plant soluble heteroglycan + D-glucopyranose (EC 2.4.1.25)
   no enzyme is linked to this step in the database
2. D-glucopyranose + ATP => D-glucopyranose 6-phosphate + ADP + H+ (EC 2.7.1.1, 2.7.1.2)
   enzyme: hexokinase, encoded by LUS10037367.G, LUS10019038.G, LUS10024336.G, LUS10025815.G, LUS10005019.G, LUS10019962.G, LUS10006843.G, LUS10038287.G, LUS10012946.G, LUS10002041.G, LUS10037588.G, LUS10035793.G, LUS10034980.G, LUS10015485.G
   enzyme: glucokinase, encoded by LUS10011584.G
3. D-glucopyranose 6-phosphate <=> α-D-glucopyranose 1-phosphate (EC 5.4.2.2)
   enzyme: phosphoglucomutase, encoded by LUS10040402.G, LUS10027400.G, LUS10003712.G, LUS10021777.G, LUS10023518.G, LUS10031669.G, LUS10001596.G, LUS10034595.G, LUS10015835.G
4. a plant soluble heteroglycan + phosphate => a plant soluble heteroglycan + α-D-glucopyranose 1-phosphate (EC 2.4.1.1)
   no enzyme is linked to this step in the database
   follows step 1
5. α-D-glucopyranose 1-phosphate + UTP + H+ <=> UDP-α-D-glucose + diphosphate (EC 2.7.7.64, 2.7.7.9)
   no enzyme is linked to this step in the database
   follows step 3
6. α-D-glucose 6-phosphate <=> β-D-fructofuranose 6-phosphate (EC 5.3.1.9)
   enzyme: glucose-6-phosphate isomerase, encoded by LUS10007154.G, LUS10015959.G, LUS10010808.G, LUS10000767.G
   follows step 2
7. UDP-α-D-glucose + β-D-fructofuranose 6-phosphate => sucrose 6F-phosphate + UDP + H+ (EC 2.4.1.14)
   enzyme: sucrose phosphate synthase, encoded by LUS10016657.G, LUS10008056.G, LUS10041041.G, LUS10022570.G, LUS10006183.G, LUS10006185.G, LUS10006184.G, LUS10006186.G, LUS10038119.G
   follows step 5
8. sucrose 6F-phosphate + H2O => sucrose + phosphate (EC 3.1.3.24)
   enzyme: sucrose phosphate phosphatase, encoded by LUS10015995.G, LUS10005654.G, LUS10012284.G

Genes (40): LUS10037367.G, LUS10019038.G, LUS10024336.G, LUS10025815.G, LUS10005019.G, LUS10019962.G, LUS10011584.G, LUS10006843.G, LUS10038287.G, LUS10012946.G, LUS10002041.G, LUS10037588.G, LUS10035793.G, LUS10034980.G, LUS10015485.G, LUS10040402.G, LUS10027400.G, LUS10003712.G, LUS10021777.G, LUS10023518.G, LUS10031669.G, LUS10001596.G, LUS10034595.G, LUS10015835.G, LUS10007154.G, LUS10015959.G, LUS10010808.G, LUS10000767.G, LUS10016657.G, LUS10008056.G, LUS10041041.G, LUS10022570.G, LUS10006183.G, LUS10006185.G, LUS10006184.G, LUS10006186.G, LUS10038119.G, LUS10015995.G, LUS10005654.G, LUS10012284.G

Pathway name: sucrose biosynthesis II

Identifier: PWY-7238
Synonyms: sucrose biosynthesis II (from starch degradation intermediates); sucrose biosynthesis II (plant cytosol)
Pathway class: Sucrose Biosynthesis
Linked pathways: maltose -> TRANS-RXN-239 -> starch degradation II; D-glucopyranose -> starch degradation II -> glucose [in] => glucose [out]
Expected taxonomic range: Viridiplantae
Evidence in the reference record: experimental
References: PMID 16661543, 17080591, 20696445, 14996213, 23393426, 16640603, 16980562

Summary (from the reference record of this pathway):
General Background Sucrose is an important disaccharide in plants and plays a major role in moving carbon through the plant via the phloem from "source" tissues such as photosynthesizing leaves to "sink" tissues such as roots [PMID 23393426]. In the light, triose phosphate, the product of photosynthetic carbon fixation, is transported from the chloroplast into the cytoplasm where it is transformed to hexose phosphate by enzymes of the gluconeogenesis pathway. These hexoses are then used in sucrose biosynthesis. However, as shown in this pathway, sucrose is also produced from the degradation of starch reserves using maltose and β-D-glucopyranose exported from the chloroplast [PMID 23393426]. About This Pathway During starch breakdown in the chloroplast, maltose and β-D-glucopyranose are liberated through a cascade of different enzymatic reactions. maltose can then be transported to the cytosol via MEX1 while β-D-glucopyranose can be transported by pGlcT. In the cytosol, the maltose is used by DPE2 to attach glucosyl units to the poorly defined class of compounds referred to as Soluble HeteroGlycans (SHG). This liberates one glucose directly, but PHS2 can also liberate the deposited glucose from SHG in the form of α-D-glucopyranose 1-phosphate [PMID 16980562, 23393426, 16640603]. This can then be used in a series of reactions shared with the other sucrose biosynthesis pathway. Namely, α-D-glucopyranose 1-phosphate can be converted to UDP-α-D-glucose and then sucrose via a sucrose 6F-phosphate intermediate. Meanwhile, the β-D-glucopyranose derived from starch degradation can be converted to β-D-glucose 6-phosphate vias the activity of cytosolic hexokinase. This product can also then be funneled toward the production of α-D-glucopyranose 1-phosphate via the activity of a phosphoglucomutase. There is another enzyme that can form sucrose - EC 2.4.1.13, sucrose synthase. However, the name of this latter enzyme is misleading, since it has been shown that under most physiological conditions it catalyzes a sucrose cleavage reaction, and is thus involved in sucrose degradation (see sucrose degradation II (sucrose synthase)).
